Cell cycle > interphase > DNA replication > elongation > DNA-tracking platform > PCNA sliding clamp protein
Galdieria sulphuraria, MapMan bin assignment (Mercator4 X4, Ensembl Plants 39)

Identifier: 13.2.2.3.4.1
Parent bin: Cell cycle > interphase > DNA replication > elongation > DNA-tracking platform

Genes assigned to this bin (1):
- Gasu_35620 (proliferating cell nuclear antigen)
